# Coenzyme metabolism > thiamine pyrophosphate biosynthesis > thiazole moiety > hydroxyethylthiazole kinase (HETK)

Organism: Lotus japonicus
Source: MapMan bin assignment (MapMan store resource 543)

Genes assigned to this bin (1):
- lotjagi6g1v0012200

Identifier: 7.2.2.2
Parent bin: Coenzyme metabolism > thiamine pyrophosphate biosynthesis > thiazole moiety
